One subsystem of KBase model GCF_000317085.1, a genome-scale metabolic model of Pseudanabaenococcus habilitatus PCC 7502: 41 reactions and 44 genes.
The model file names no subsystems; reactions are grouped by the subsystem or pathway that their identifiers have in BiGG, VMH, KEGG or MetaCyc, so a group may be only a fragment of its pathway.

reaction | equation | compartment | EC | gene rule | PMID
guanosine-3',5'-bis(diphosphate) 3'-diphosphohydrolase | H2O + Guanosine 3',5'-bis(diphosphate) → PPi + GDP | cytosol | 3.1.7.2 | SYN7502_RS09150 | -
ATP:AMP phosphotransferase | ATP + AMP + H+ ⇌ 2 ADP | cytosol | 2.7.4.3 | SYN7502_RS03870 and SYN7502_RS14770 | -
1-(5-Phospho-D-ribosyl)-5-amino-4-imidazolecarboxylate carboxy-lyase | H+ + 5'-Phosphoribosyl-4-carboxy-5-aminoimidazole → CO2 + AIR | cytosol | 4.1.1.21 | (SYN7502_RS04295 and SYN7502_RS01290) or SYN7502_RS04295 or SYN7502_RS01290 | -
2-(Formamido)-N1-(5-phosphoribosyl)acetamidine cyclo-ligase (ADP-forming) | ATP + 5'-Phosphoribosylformylglycinamidine ⇌ ADP + Phosphate + H+ + AIR | cytosol | 6.3.3.1 | SYN7502_RS01110 | -
2'-Deoxyguanosine 5'-monophosphate phosphohydrolase | H2O + dGMP → Phosphate + Deoxyguanosine | cytosol | 3.1.3.5 | SYN7502_RS00140 and SYN7502_RS12010 | -
rxn04457 | 5-Hydroxy-2-oxo-4-ureido-2,5-dihydro-1H-imidazole-5-carboxylate → CO2 + (R)-Allantoin | cytosol | - | - | -
AMP:diphosphate phospho-D-ribosyltransferase | PRPP + Adenine → PPi + AMP + H+ | cytosol | 2.4.2.7, 2.4.2.8 | SYN7502_RS01770 | -
5-phosphoribosylamine:diphosphate phospho-alpha-D-ribosyltransferase (glutamate-amidating) | H2O + L-Glutamine + PRPP → PPi + L-Glutamate + H+ + 5-Phosphoribosylamine | cytosol | 2.4.2.14 | SYN7502_RS13555 | -
5-Phospho-D-ribosylamine:glycine ligase (ADP-forming) | ATP + Glycine + 5-Phosphoribosylamine → ADP + Phosphate + H+ + GAR | cytosol | 6.3.4.13 | SYN7502_RS00070 | -
10-Formyltetrahydrofolate:5'-phosphoribosylglycinamide formyltransferase | 10-Formyltetrahydrofolate + GAR ⇌ H+ + Tetrahydrofolate + N-Formyl-GAR | cytosol | 2.1.2.2 | SYN7502_RS04985 | -
10-Formyltetrahydrofolate:5'-phosphoribosyl-5-amino-4-imidazolecarboxamide formyltransferase | 10-Formyltetrahydrofolate + AICAR ⇌ Tetrahydrofolate + FAICAR | cytosol | 2.1.2.3 | SYN7502_RS08865 | -
IMP 1,2-hydrolase (decyclizing) | H2O + IMP ⇌ FAICAR | cytosol | 2.1.2.3, 3.5.4.10 | SYN7502_RS08865 | -
5'-Phosphoribosylformylglycinamide:L-glutamine amido-ligase (ADP-forming) | H2O + ATP + L-Glutamine + N-Formyl-GAR → ADP + Phosphate + L-Glutamate + H+ + 5'-Phosphoribosylformylglycinamidine | cytosol | 6.3.5.3 | SYN7502_RS06260 and SYN7502_RS12955 and SYN7502_RS09795 | -
ATP:GDP phosphotransferase | ATP + GDP ⇌ ADP + GTP | cytosol | 2.7.4.6 | SYN7502_RS00860 | -
Adenosine 5'-monophosphate phosphohydrolase | H2O + AMP ⇌ Phosphate + Adenosine | cytosol | 3.1.3.5 | SYN7502_RS00140 and SYN7502_RS12010 | -
IMP:L-aspartate ligase (GDP-forming) | GTP + L-Aspartate + IMP → Phosphate + GDP + 2 H+ + Adenylosuccinate | cytosol | 6.3.4.4 | SYN7502_RS16080 | -
N6-(1,2-dicarboxyethyl)AMP AMP-lyase (fumarate-forming) | Adenylosuccinate ⇌ AMP + Fumarate | cytosol | 4.3.2.2 | SYN7502_RS11065 | -
1-(5'-Phosphoribosyl)-5-amino-4-(N-succinocarboxamide)-imidazole AMP-lyase | SAICAR ⇌ H+ + Fumarate + AICAR | cytosol | 4.3.2.2 | SYN7502_RS11065 | -
Inosine 5'-monophosphate phosphohydrolase | H2O + IMP → Phosphate + Inosine | cytosol | 3.1.3.5, 3.1.3.99 | SYN7502_RS00140 and SYN7502_RS12010 | -
ATP:(d)GMP phosphotransferase | ATP + H+ + dGMP ⇌ ADP + dGDP | cytosol | 2.7.4.12, 2.7.4.8 | SYN7502_RS10845 | -
ATP:dGDP phosphotransferase | ATP + dGDP ⇌ ADP + dGTP | cytosol | 2.7.4.6 | SYN7502_RS00860 | -
GMP:diphosphate 5-phospho-alpha-D-ribosyltransferase | PRPP + Guanine → PPi + H+ + GMP | cytosol | 2.4.2.22, 2.4.2.7, 2.4.2.8 | SYN7502_RS05975 | -
Guanosine 5'-monophosphate phosphohydrolase | H2O + GMP → Phosphate + Guanosine | cytosol | 3.1.3.5 | SYN7502_RS00140 and SYN7502_RS12010 | -
ATP:GMP phosphotransferase | ATP + H+ + GMP ⇌ ADP + GDP | cytosol | 2.7.4.8 | SYN7502_RS10845 | -
1-(5-Phosphoribosyl)-5-amino-4-carboxyimidazole:L-aspartate ligase (ADP-forming) | ATP + L-Aspartate + 5'-Phosphoribosyl-4-carboxy-5-aminoimidazole → ADP + Phosphate + H+ + SAICAR | cytosol | 6.3.2.6 | SYN7502_RS10215 | -
ATP:IDP phosphotransferase | ATP + IDP ⇌ ADP + ITP | cytosol | 2.7.4.6 | SYN7502_RS00860 | -
ADPribose ribophosphohydrolase | H2O + ADPribose → AMP + 2 H+ + ribose-5-phosphate | cytosol | 3.6.1.-, 3.6.1.13, 3.6.1.21 | SYN7502_RS07910 | -
ATP:sulfate adenylyltransferase | ATP + Sulfate ⇌ PPi + APS | cytosol | 2.7.7.4 | SYN7502_RS16625 | -
ATP:GTP 3'-diphosphotransferase | ATP + GTP ⇌ AMP + 2 H+ + Guanosine 5'-triphosphate,3'-diphosphate | cytosol | 2.7.6.5 | SYN7502_RS09150 | -
ATP diphosphate-lyase (cyclizing; 3',5'-cyclic-AMP-forming) | ATP → PPi + H+ + cAMP | cytosol | 4.6.1.1 | (SYN7502_RS15215 and SYN7502_RS12630 and SYN7502_RS06350 and SYN7502_RS15220 and SYN7502_RS16410 and SYN7502_RS09780 and SYN7502_RS03315 and SYN7502_RS09525 and SYN7502_RS13765 and SYN7502_RS18065) or (SYN7502_RS15215 and SYN7502_RS12630 and SYN7502_RS06350 and SYN7502_RS15220 and SYN7502_RS09780 and SYN7502_RS03315 and SYN7502_RS16410 and SYN7502_RS13765 and SYN7502_RS09525 and SYN7502_RS18065) | -
Urea amidohydrolase | H2O + 2 H+ + Urea → CO2 + 2 NH3 | cytosol | 3.5.1.5 | (SYN7502_RS03700 and SYN7502_RS13410 and SYN7502_RS12450) or (SYN7502_RS14145 and SYN7502_RS01855 and SYN7502_RS14140 and SYN7502_RS13405) | -
ATP:dAMP phosphotransferase | ATP + H+ + dAMP ⇌ ADP + dADP | cytosol | 2.7.4.11, 2.7.4.3 | SYN7502_RS03870 and SYN7502_RS14770 | -
ATP:dADP phosphotransferase | ATP + dADP ⇌ ADP + dATP | cytosol | 2.7.4.6 | SYN7502_RS00860 | -
2'-Deoxyadenosine 5'-monophosphate phosphohydrolase | H2O + dAMP → Phosphate + Deoxyadenosine | cytosol | 3.1.3.5 | SYN7502_RS00140 and SYN7502_RS12010 | -
Guanine aminohydrolase | H2O + H+ + Guanine → NH3 + XAN | cytosol | 3.5.4.3 | SYN7502_RS08715 and SYN7502_RS01230 | -
XMP:pyrophosphate phosphoribosyltransferase | PRPP + XAN → PPi + H+ + XMP | cytosol | 2.4.2.22, 2.4.2.8 | SYN7502_RS05975 | -
Xanthosine-5'-phosphate:L-glutamine amido-ligase (AMP-forming) | H2O + ATP + L-Glutamine + XMP → PPi + AMP + L-Glutamate + 3 H+ + GMP | cytosol | 6.3.5.2 | SYN7502_RS10930 | -
Xanthosine 5'-phosphate phosphohydrolase | H2O + XMP → Phosphate + Xanthosine | cytosol | 3.1.3.5 | SYN7502_RS00140 and SYN7502_RS12010 | -
2'-Deoxyguanosine 5'-triphosphate:oxydized-thioredoxin 2'-oxidoreductase | GTP + trdrd → H2O + dGTP + trdox | cytosol | 1.17.4.2 | - | -
2'-Deoxyadenosine 5'-triphosphate:oxydized-thioredoxin 2'-oxidoreductase | ATP + trdrd → H2O + dATP + trdox | cytosol | 1.17.4.2 | - | -
IMP:NAD+ oxidoreductase | H2O + NAD + IMP → NADH + H+ + XMP | cytosol | 1.1.1.205 | - | -

Genes: SYN7502_RS11065, SYN7502_RS09150, SYN7502_RS03870, SYN7502_RS14770, SYN7502_RS00140, SYN7502_RS12010, SYN7502_RS04295, SYN7502_RS01290, SYN7502_RS10930, SYN7502_RS01770, SYN7502_RS13555, SYN7502_RS00860, SYN7502_RS16080, SYN7502_RS10845, SYN7502_RS05975, SYN7502_RS10215, SYN7502_RS08865, SYN7502_RS07910, SYN7502_RS00070, SYN7502_RS16625, SYN7502_RS15215, SYN7502_RS12630, SYN7502_RS06350, SYN7502_RS15220, SYN7502_RS16410, SYN7502_RS09780, SYN7502_RS03315, SYN7502_RS09525, SYN7502_RS13765, SYN7502_RS18065, SYN7502_RS03700, SYN7502_RS13410, SYN7502_RS12450, SYN7502_RS14145, SYN7502_RS01855, SYN7502_RS14140, SYN7502_RS13405, SYN7502_RS01110, SYN7502_RS06260, SYN7502_RS12955, SYN7502_RS09795, SYN7502_RS08715, SYN7502_RS01230, SYN7502_RS04985

Subsystem: Purine metabolism